Organism: Lotus japonicus
Source: MapMan bin assignment (PLAZA 5.0)

Genes assigned to this bin (1):
- Lj3g0014959

MapMan bin: RNA processing > organelle machinery > RNA modification > C-to-U RNA editing > PPR-type RNA editing factor activities > RNA editing factor (OTP81)
Identifier: 16.11.3.3.4.48
Parent bin: RNA processing > organelle machinery > RNA modification > C-to-U RNA editing > PPR-type RNA editing factor activities
